Organism: Magnolia biondii
Source: MapMan bin assignment (PLAZA 5.0)

Genes assigned to this bin (143):
MBI01_g06181_MAGBIO MBI01_g09949_MAGBIO MBI01_g16595_MAGBIO MBI01_g36434_MAGBIO MBI01_g40601_MAGBIO MBI01_g41232_MAGBIO MBI02_g02089_MAGBIO MBI02_g04222_MAGBIO MBI02_g04224_MAGBIO MBI02_g14491_MAGBIO MBI02_g18287_MAGBIO MBI02_g18321_MAGBIO MBI02_g19394_MAGBIO MBI02_g20471_MAGBIO MBI02_g23680_MAGBIO MBI02_g29698_MAGBIO MBI02_g32606_MAGBIO MBI02_g33379_MAGBIO MBI02_g35315_MAGBIO MBI02_g37286_MAGBIO MBI02_g39616_MAGBIO MBI02_g41890_MAGBIO MBI02_g41891_MAGBIO MBI02_g46986_MAGBIO MBI03_g05113_MAGBIO
MBI03_g05133_MAGBIO MBI03_g42694_MAGBIO MBI04_g05263_MAGBIO MBI04_g09506_MAGBIO MBI04_g09606_MAGBIO MBI04_g09741_MAGBIO MBI04_g12188_MAGBIO MBI04_g14261_MAGBIO MBI04_g14919_MAGBIO MBI04_g14920_MAGBIO MBI04_g21140_MAGBIO MBI04_g21537_MAGBIO MBI04_g22602_MAGBIO MBI04_g23599_MAGBIO MBI04_g33881_MAGBIO MBI04_g36310_MAGBIO MBI04_g42668_MAGBIO MBI05_g00387_MAGBIO MBI06_g02570_MAGBIO MBI06_g03312_MAGBIO MBI06_g07365_MAGBIO MBI06_g16623_MAGBIO MBI06_g25994_MAGBIO MBI06_g30828_MAGBIO MBI06_g42716_MAGBIO
MBI06_g46658_MAGBIO MBI07_g08928_MAGBIO MBI07_g09671_MAGBIO MBI07_g20477_MAGBIO MBI07_g21782_MAGBIO MBI07_g21783_MAGBIO MBI07_g24346_MAGBIO MBI07_g30190_MAGBIO MBI07_g33319_MAGBIO MBI07_g34636_MAGBIO MBI07_g35368_MAGBIO MBI07_g36275_MAGBIO MBI07_g36511_MAGBIO MBI07_g37058_MAGBIO MBI07_g41312_MAGBIO MBI07_g41313_MAGBIO MBI07_g41893_MAGBIO MBI08_g33173_MAGBIO MBI08_g34004_MAGBIO MBI09_g12954_MAGBIO MBI09_g16507_MAGBIO MBI09_g19493_MAGBIO MBI09_g36923_MAGBIO MBI10_g00759_MAGBIO MBI10_g03530_MAGBIO
MBI10_g08560_MAGBIO MBI10_g11074_MAGBIO MBI10_g18261_MAGBIO MBI10_g35507_MAGBIO MBI11_g11866_MAGBIO MBI11_g31351_MAGBIO MBI11_g32530_MAGBIO MBI11_g38179_MAGBIO MBI11_g45017_MAGBIO MBI12_g24826_MAGBIO MBI12_g32490_MAGBIO MBI12_g33638_MAGBIO MBI13_g01681_MAGBIO MBI13_g10716_MAGBIO MBI13_g13834_MAGBIO MBI13_g17980_MAGBIO MBI14_g08083_MAGBIO MBI14_g08141_MAGBIO MBI14_g08221_MAGBIO MBI14_g08684_MAGBIO MBI14_g34644_MAGBIO MBI14_g36720_MAGBIO MBI14_g38948_MAGBIO MBI15_g11300_MAGBIO MBI15_g19742_MAGBIO
MBI15_g25682_MAGBIO MBI15_g26251_MAGBIO MBI15_g31579_MAGBIO MBI15_g41247_MAGBIO MBI16_g14666_MAGBIO MBI16_g15548_MAGBIO MBI16_g17768_MAGBIO MBI16_g20892_MAGBIO MBI16_g24166_MAGBIO MBI16_g26240_MAGBIO MBI16_g26458_MAGBIO MBI16_g30547_MAGBIO MBI16_g31134_MAGBIO MBI16_g31388_MAGBIO MBI16_g31812_MAGBIO MBI16_g33602_MAGBIO MBI16_g34413_MAGBIO MBI16_g35583_MAGBIO MBI16_g35808_MAGBIO MBI16_g38085_MAGBIO MBI16_g47432_MAGBIO MBI17_g08637_MAGBIO MBI18_g03843_MAGBIO MBI18_g04357_MAGBIO MBI18_g15335_MAGBIO
MBI18_g21101_MAGBIO MBI18_g21102_MAGBIO MBI18_g22340_MAGBIO MBI18_g40230_MAGBIO MBI18_g40231_MAGBIO MBI18_g42709_MAGBIO MBI18_g44480_MAGBIO MBI18_g45174_MAGBIO MBI18_g46680_MAGBIO MBI19_g03260_MAGBIO MBI19_g04827_MAGBIO MBI19_g12619_MAGBIO MBI19_g18609_MAGBIO MBI19_g21662_MAGBIO MBI19_g25616_MAGBIO MBI19_g33684_MAGBIO MBI19_g33685_MAGBIO MBI19_g42513_MAGBIO

MapMan bin: RNA biosynthesis > transcriptional regulation > transcription factor (bHLH)
Identifier: 15.5.30
Parent bin: RNA biosynthesis > transcriptional regulation
